Propanoyl-CoA degradation in Maricaulis maris MCS10

Class: Metabolic intermediate metabolism. Proteins placed by automatic annotation (unreviewed entries).

Sub-pathway: succinyl-CoA from propanoyl-CoA
Step 1 of 3: propionyl-CoA carboxylase (EC 6.4.1.3). Genes: Mmar10_1748 (Q0ANU7)
  propanoyl-CoA + hydrogencarbonate + ATP = (S)-methylmalonyl-CoA + ADP + phosphate + H(+) [RHEA:23720]
